Pathway: Ribosome - Clavibacter nebraskensis
KEGG pathway cmc03010
Organism: Clavibacter nebraskensis (Prokaryotes > Bacteria > Actinomycetota > Clavibacter)
Projected from a reference pathway through KEGG orthologs, so not all of it need apply to this organism.
Class: Genetic Information Processing > Translation

[Genes]
* rplA (CMN_02745): large subunit ribosomal protein L1 [K02863]
* rplJ (CMN_00820): large subunit ribosomal protein L10 [K02864]
* rplK (CMN_02746): large subunit ribosomal protein L11 [K02867]
* rplN (CMN_02563): large subunit ribosomal protein L14 [K02874]
* rplO (CMN_02555): large subunit ribosomal protein L15 [K02876]
* rplP (CMN_02566): large subunit ribosomal protein L16 [K02878]
* rplQ (CMN_02539): large subunit ribosomal protein L17 [K02879]
* rplR (CMN_02558): large subunit ribosomal protein L18 [K02881]
* rplT (CMN_01971): large subunit ribosomal protein L20 [K02887]
* rplU (CMN_01467): large subunit ribosomal protein L21 [K02888]
* rplV (CMN_02568): large subunit ribosomal protein L22 [K02890]
* rplW (CMN_02571): large subunit ribosomal protein L23 [K02892]
* rplX (CMN_02562): large subunit ribosomal protein L24 [K02895]
* rplY (CMN_02245): large subunit ribosomal protein L25 [K02897]
* rpmA (CMN_01468): large subunit ribosomal protein L27 [K02899]
* rpmB (CMN_02908): large subunit ribosomal protein L28 [K02902]
* rpmC (CMN_02565): large subunit ribosomal protein L29 [K02904]
* rplC (CMN_02573): large subunit ribosomal protein L3 [K02906]
* rpmD (CMN_02556): large subunit ribosomal protein L30 [K02907]
* rpmE (CMN_01696): large subunit ribosomal protein L31 [K02909]
* rpmF (CMN_01329): large subunit ribosomal protein L32 [K02911]
* rpmG (CMN_02907): large subunit ribosomal protein L33 [K02913]
* rpmH (CMN_02951): large subunit ribosomal protein L34 [K02914]
* rpmI (CMN_01972): large subunit ribosomal protein L35 [K02916]
* rpmJ (CMN_00027): large subunit ribosomal protein L36 [K02919]
* rpmJ1 (CMN_02543): large subunit ribosomal protein L36 [K02919]
* rplD (CMN_02572): large subunit ribosomal protein L4 [K02926]
* rplE (CMN_02561): large subunit ribosomal protein L5 [K02931]
* rplF (CMN_02559): large subunit ribosomal protein L6 [K02933]
* rplL (CMN_00821): large subunit ribosomal protein L7/L12 [K02935]
* rplI (CMN_02932): large subunit ribosomal protein L9 [K02939]
* rpsA (CMN_01732): small subunit ribosomal protein S1 [K02945]
* rpsK (CMN_02541): small subunit ribosomal protein S11 [K02948]
* rpsL (CMN_02579): small subunit ribosomal protein S12 [K02950]
* rpsM (CMN_02542): small subunit ribosomal protein S13 [K02952]
* rpsN (CMN_02906): small subunit ribosomal protein S14 [K02954]
* rpsO (CMN_02010): small subunit ribosomal protein S15 [K02956]
* rpsP (CMN_01339): small subunit ribosomal protein S16 [K02959]
* rpsQ (CMN_02564): small subunit ribosomal protein S17 [K02961]
* rpsR (CMN_02933): small subunit ribosomal protein S18 [K02963]
* rpsS (CMN_02569): small subunit ribosomal protein S19 [K02965]
* rpsB (CMN_01355): small subunit ribosomal protein S2 [K02967]
* rpsC (CMN_02567): small subunit ribosomal protein S3 [K02982]
* rpsD (CMN_01781): small subunit ribosomal protein S4 [K02986]
* rpsE (CMN_02557): small subunit ribosomal protein S5 [K02988]
* rpsF (CMN_02935): small subunit ribosomal protein S6 [K02990]
* rpsG (CMN_02578): small subunit ribosomal protein S7 [K02992]
* rpsH (CMN_02560): small subunit ribosomal protein S8 [K02994]
* rpsI (CMN_02535): small subunit ribosomal protein S9 [K02996]
